Organism: Vaccinium macrocarpon
Source: MapMan bin assignment (PLAZA 5.0)

Genes assigned to this bin (2):
- vmacro13603
- vmacro15942

MapMan bin: Protein biosynthesis > organelle machinery > mitochondrial ribosome > small ribosomal subunit proteome > component mtRPS2
Identifier: 17.7.1.2.1
Parent bin: Protein biosynthesis > organelle machinery > mitochondrial ribosome > small ribosomal subunit proteome
